Phylloquinone biosynthesis in Microcystis panniformis FACHB-1757

Class: Cofactor biosynthesis. Proteins placed by automatic annotation (unreviewed entries).

Member: o-succinylbenzoate synthase (EC 4.2.1.113). Genes: menC (VL20_1389, A0A0K1RXL5)
  (1R,6R)-6-hydroxy-2-succinyl-cyclohexa-2,4-diene-1-carboxylate = 2-succinylbenzoate + H2O [RHEA:10196]
Member: 2-succinyl-5-enolpyruvyl-6-hydroxy-3-cyclohexene-1-carboxylic-acid synthase (EC 2.2.1.9). Genes: menD (VL20_4258, A0A0K1S5C3)
  isochorismate + 2-oxoglutarate + H(+) = 5-enolpyruvoyl-6-hydroxy-2-succinyl-cyclohex-3-ene-1-carboxylate + CO2 [RHEA:25593]
Member: 1,4-dihydroxy-2-naphthoyl-CoA hydrolase (EC 3.1.2.28). Genes: VL20_1046 (A0A0K1RWT4)
  1,4-dihydroxy-2-naphthoyl-CoA + H2O = 1,4-dihydroxy-2-naphthoate + CoA + H(+) [RHEA:26309]
Member: demethylphylloquinol methyltransferase (EC 2.1.1.329). Genes: menG (VL20_5484, A0A0K1S848)
  demethylphylloquinol + S-adenosyl-L-methionine = phylloquinol + S-adenosyl-L-homocysteine + H(+) [RHEA:40551]
Member: 2-carboxy-1,4-naphthoquinone phytyltransferase (EC 2.5.1.130). Genes: menA (VL20_5668, A0A0K1S8N3)
  2-carboxy-1,4-naphthoquinone + phytyl diphosphate + H(+) = demethylphylloquinone + CO2 + diphosphate [RHEA:47740]
